Organism: Penicillium flavigenum. Proteins placed by automatic annotation (unreviewed entries).

Sub-pathway: isopentenyl diphosphate from 1-deoxy-D-xylulose 5-phosphate
Step 4 of 6: 2-C-methyl-D-erythritol 2,4-cyclodiphosphate synthase (EC 4.6.1.12). Genes: PENFLA_c028G04516 (A0A1V6SR36)
  4-CDP-2-C-methyl-D-erythritol 2-phosphate = 2-C-methyl-D-erythritol 2,4-cyclic diphosphate + CMP [RHEA:23864]

Pathway: isopentenyl diphosphate biosynthesis via DXP pathway (isoprenoid biosynthesis) in Penicillium flavigenum.
